One subsystem of EMBL GEMs Acinetobacter marinus ANC 3699, a genome-scale metabolic model of Acinetobacter marinus ANC 3699: 19 reactions and 24 genes.
The model file names no subsystems; reactions are grouped by the subsystem or pathway that their identifiers have in BiGG, VMH, KEGG or MetaCyc, so a group may be only a fragment of its pathway.

- D-Erythrose 4-phosphate + H2O + Phosphoenolpyruvate -> 2-Dehydro-3-deoxy-D-arabino-heptonate 7-phosphate + Phosphate in the cytosol. 3-deoxy-D-arabino-heptulosonate 7-phosphate synthetase (EC 2.5.1.54), encoded by WP_092614430.1 or WP_092614666.1.
- 2-Dehydro-3-deoxy-D-arabino-heptonate 7-phosphate -> 3-Dehydroquinate + Phosphate in the cytosol. 3-dehydroquinate synthase (EC 4.2.3.4), encoded by WP_092618869.1.
- 3-Dehydroquinate -> 3-Dehydroshikimate + H2O in the cytosol. 3-dehydroquinate dehydratase, irreversible (EC 4.2.1.10), encoded by WP_092617720.1 or WP_092621178.1.
- 3-Dehydroshikimate + H+ + Nicotinamide adenine dinucleotide phosphate - reduced <-> Nicotinamide adenine dinucleotide phosphate + Shikimate in the cytosol. Shikimate dehydrogenase (EC 1.1.1.282), encoded by WP_092617156.1.
- ATP + Shikimate -> ADP + H+ + Shikimate 5-phosphate in the cytosol. Shikimate kinase (EC 2.7.1.71), encoded by WP_092618866.1.
- Phosphoenolpyruvate + Shikimate 5-phosphate <-> 5-O-(1-Carboxyvinyl)-3-phosphoshikimate + Phosphate in the cytosol. 3-phosphoshikimate 1-carboxyvinyltransferase (EC 2.5.1.19), encoded by WP_092616034.1.
- 5-O-(1-Carboxyvinyl)-3-phosphoshikimate -> Chorismate + Phosphate in the cytosol. Chorismate synthase (EC 4.2.3.5), encoded by WP_092614748.1.
- Chorismate + L-Glutamine -> Anthranilate + L-Glutamate + H+ + Pyruvate in the cytosol. Anthranilate synthase (EC 4.1.3.27), encoded by WP_092616206.1 and WP_092620669.1.
- Anthranilate + 5-Phospho-alpha-D-ribose 1-diphosphate -> Diphosphate + N-(5-Phospho-D-ribosyl)anthranilate in the cytosol. Anthranilate phosphoribosyltransferase (EC 2.4.2.18), encoded by WP_092615519.1 or WP_092620672.1.
- N-(5-Phospho-D-ribosyl)anthranilate -> 1-(2-Carboxyphenylamino)-1-deoxy-D-ribulose 5-phosphate in the cytosol. Phosphoribosylanthranilate isomerase (irreversible) (EC 5.3.1.24), encoded by WP_092616919.1.
- 1-(2-Carboxyphenylamino)-1-deoxy-D-ribulose 5-phosphate + H+ -> C'-(3-Indolyl)-glycerol 3-phosphate + CO2 + H2O in the cytosol. Indole-3-glycerol-phosphate synthase (EC 4.1.1.48), encoded by WP_092620675.1.
- C'-(3-Indolyl)-glycerol 3-phosphate + L-Serine -> Glyceraldehyde 3-phosphate + H2O + L-Tryptophan in the cytosol. Tryptophan synthase (indoleglycerol phosphate) (EC 4.2.1.20), encoded by WP_092616922.1 and WP_092616938.1.
- C'-(3-Indolyl)-glycerol 3-phosphate -> Glyceraldehyde 3-phosphate + Indole in the cytosol. Tryptophan synthase (indoleglycerol phosphate) (EC 4.2.1.20), encoded by WP_092616938.1.
- Indole + L-Serine -> H2O + L-Tryptophan in the cytosol. Tryptophan synthase (indole) (EC 4.2.1.20), encoded by WP_092614879.1 or WP_092616922.1.
- 2-Oxoglutarate + L-Phenylalanine <-> L-Glutamate + Phenylpyruvate in the cytosol. Phenylalanine transaminase (EC 2.6.1.9), encoded by WP_092615668.1 or WP_092616594.1 or WP_092617529.1 or WP_092618004.1 or WP_092620228.1.
- 2-Oxoglutarate + L-Tyrosine <-> 3-(4-Hydroxyphenyl)pyruvate + L-Glutamate in the cytosol. Tyrosine transaminase (EC 2.6.1.1, 2.6.1.5, 2.6.1.57), encoded by WP_092617529.1 or WP_092618004.1 or WP_092620228.1.
- Chorismate -> Prephenate in the cytosol. Chorismate mutase (EC 5.4.99.5), encoded by WP_092615396.1.
- Nicotinamide adenine dinucleotide + Prephenate -> 3-(4-Hydroxyphenyl)pyruvate + CO2 + Nicotinamide adenine dinucleotide - reduced in the cytosol. Prephenate dehydrogenase (EC 1.3.1.12), encoded by WP_092616034.1.
- H+ + Prephenate -> CO2 + H2O + Phenylpyruvate in the cytosol. Prephenate dehydratase (EC 4.2.1.91), encoded by WP_092615396.1.

Genes: WP_092615519.1, WP_092620672.1, WP_092616206.1, WP_092620669.1, WP_092615396.1, WP_092614748.1, WP_092614430.1, WP_092614666.1, WP_092618869.1, WP_092617720.1, WP_092621178.1, WP_092620675.1, WP_092615668.1, WP_092616594.1, WP_092617529.1, WP_092618004.1, WP_092620228.1, WP_092616034.1, WP_092616919.1, WP_092617156.1, WP_092618866.1, WP_092616922.1, WP_092616938.1, WP_092614879.1

Subsystem: Tyrosine, Tryptophan, and Phenylalanine Metabolism